A KEGG organism pathway
Organism: Natronoglycomyces albus (Prokaryotes > Bacteria > Actinomycetota > Natronoglycomyces)
Projected from a reference pathway through KEGG orthologs, so not all of it need apply to this organism.

## Interactions and regulation (reference wiring, genes placed by orthology)
- JQS30_05865 [iscS]/JQS30_06475 [iscS] activates JQS30_05560 [TST]/JQS30_15290 [TST].
- JQS30_05865 [iscS]/JQS30_06475 [iscS] activates JQS30_05860 [tusA].
- JQS30_03000 [moaD] binds moeZ.
- JQS30_05865 [iscS]/JQS30_06475 [iscS] activates moeZ.

## Genes
- JQS30_05865: aminotransferase class V-fold PLP-dependent enzyme [K04487; EC 2.8.1.7]
- JQS30_06475: cysteine desulfurase [K04487; EC 2.8.1.7]
- JQS30_05560: sulfurtransferase [K01011; EC 2.8.1.1, 2.8.1.2]
- JQS30_15290: sulfurtransferase [K01011; EC 2.8.1.1, 2.8.1.2]
- JQS30_05860: sulfurtransferase TusA family protein [K04085; EC 2.8.1.-]
- mnmA (JQS30_06480): tRNA 2-thiouridine(34) synthase MnmA [K00566; EC 2.8.1.13]
- JQS30_03000: MoaD/ThiS family protein [K03636]
- moeZ (JQS30_03260): adenylyltransferase/sulfurtransferase MoeZ [K21147; EC 2.7.7.80, 2.7.7.-, 2.8.1.11, 2.8.1.-]
- thiS (JQS30_04205): sulfur carrier protein ThiS [K03154]
- JQS30_03005: cysteine synthase [K21148; EC 2.5.1.113]
- JQS30_02995: M67 family metallopeptidase [K21140; EC 3.13.1.6]

The pathway described above: Sulfur relay system - Natronoglycomyces albus
KEGG pathway nav04122
Class: Genetic Information Processing > Folding, sorting and degradation

Ubiquitin and ubiquitin-like proteins (Ubls) are signalling messengers that control many cellular functions, such as cell proliferation, apoptosis, and DNA repair. It is suggested that Ub-protein modification evolved from prokaryotic sulfurtransfer systems. Molybdenum cofactor (Moco) and thiamin are sulfur-containing cofactors whose biosynthesis includes a key sulfur transfer step that uses unique sulfur carrier proteins, MoaD and ThiS. Ubiquitin, MoaD, and ThiS are all structurally related proteins whose C-termini are activated through adenylation by homologous E1-like enzymes. s2T biosynthesis may share similar chemistry with Moco and thiamin synthesis. In Saccharomyces cerevisiae, Urm1 and Uba4 function as part of a ubl protein conjugation system, though they have sequence homology to bacterial sulfur-transfer enzymes and the ability to function in sulfur transfer.
